Oryzalide A biosynthesis

Organism: Capsella rubella
Source: Plant Reactome R-CRU-9610720; GO: diterpene phytoalexin biosynthetic process (GO:0051502)

Inferred computationally, by protein orthology, from the curated rice pathway; names of forms and residue numbers follow that pathway's proteins.

Part of: Secondary metabolism

Steps in order:

Reaction 1: ent-isokaurene biosynthesis
Reaction: ent-copalyl diphosphate -> diphosphate + ent-isokaurene
Location: plastid stroma
Enzyme or catalyst: Carubv10019830m, ent-isokaurene synthase activity
Where:
  ent-copalyl diphosphate = 5beta,9alpha,10alpha-labda-8(20),13-dien-15-yl diphosphate
Next: step 2

Reaction 2: ent-2alpha-hydroxyisokaurene biosynthesis
Reaction: NADPH + O2 + ent-isokaurene -> H2O + NADP+ + ent-2α-hydroxyisokaurene
Location: plastid stroma
Enzyme or catalyst: Homologues of ent-isokaurene C2-hydroxylase [plastid membrane], ent-isokaurene C2-hydroxylase activity (EC 1.14.14.76)
Where:
  ent-2α-hydroxyisokaurene = 2beta-hydroxy-ent-isokaurene
  Homologues of ent-isokaurene C2-hydroxylase = any of Carubv10023053m, Carubv10017064m, Carubv10003723m, Carubv10017070m, Carubv10017280m, Carubv10019518m, Carubv10018638m, Carubv10018710m, Carubv10017069m, Carubv10017071m, Carubv10017061m, Carubv10017073m, Carubv10019054m, Carubv10000794m, Carubv10011330m, Carubv10008923m, Carubv10017053m, Carubv10028238m, Carubv10017068m, Carubv10018377m, Carubv10019287m, Carubv10018429m, Carubv10017056m, Carubv10018577m, Carubv10018574m, Carubv10013952m, Carubv10019060m, Carubv10018485m, Carubv10015900m, Carubv10008937m, Carubv10023049m, Carubv10008934m

Genes (33): Carubv10000794m, Carubv10003723m, Carubv10008923m, Carubv10008934m, Carubv10008937m, Carubv10011330m, Carubv10013952m, Carubv10015900m, Carubv10017053m, Carubv10017056m, Carubv10017061m, Carubv10017064m, Carubv10017068m, Carubv10017069m, Carubv10017070m, Carubv10017071m, Carubv10017073m, Carubv10017280m, Carubv10018377m, Carubv10018429m, Carubv10018485m, Carubv10018574m, Carubv10018577m, Carubv10018638m, Carubv10018710m, Carubv10019054m, Carubv10019060m, Carubv10019287m, Carubv10019518m, Carubv10019830m, Carubv10023049m, Carubv10023053m, Carubv10028238m